UMP biosynthesis via de novo pathway in Blastococcus mobilis

Class: Pyrimidine metabolism. Proteins placed by automatic annotation (unreviewed entries).

Sub-pathway: (S)-dihydroorotate from bicarbonate
Step 1 of 3: carbamoyl-phosphate synthase (glutamine-hydrolyzing) (EC 6.3.5.5); glutaminase (EC 3.5.1.2). Genes: carA (SAMN06272737_12525, A0A238Z5D3)
  hydrogencarbonate + L-glutamine + 2 ATP + H2O = carbamoyl phosphate + L-glutamate + 2 ADP + phosphate + 2 H(+) [RHEA:18633]
  L-glutamine + H2O = L-glutamate + NH4(+) [RHEA:15889]
Step 1 of 3: carbamoyl-phosphate synthase (glutamine-hydrolyzing) (EC 6.3.5.5); carbamoyl-phosphate synthase (ammonia) (EC 6.3.4.16). Genes: carB (SAMN06272737_12526, A0A238Z4N6)
  hydrogencarbonate + L-glutamine + 2 ATP + H2O = carbamoyl phosphate + L-glutamate + 2 ADP + phosphate + 2 H(+) [RHEA:18633]
  hydrogencarbonate + NH4(+) + 2 ATP = carbamoyl phosphate + 2 ADP + phosphate + 2 H(+) [RHEA:18029]
Step 2 of 3: aspartate carbamoyltransferase (EC 2.1.3.2). Genes: pyrB (SAMN06272737_12523, A0A238Z581)
  carbamoyl phosphate + L-aspartate = N-carbamoyl-L-aspartate + phosphate + H(+) [RHEA:20013]
Step 3 of 3: dihydroorotase (EC 3.5.2.3). Genes: pyrC (SAMN06272737_12524, A0A238Z4L2)
  (S)-dihydroorotate + H2O = N-carbamoyl-L-aspartate + H(+) [RHEA:24296]

Sub-pathway: UMP from orotate
Step 1 of 2: orotate phosphoribosyltransferase (EC 2.4.2.10). Genes: pyrE (SAMN06272737_10498, A0A238VPM2)
  orotidine 5'-phosphate + diphosphate = orotate + 5-phospho-alpha-D-ribose 1-diphosphate [RHEA:10380]
Step 2 of 2: orotidine-5'-phosphate decarboxylase (EC 4.1.1.23). Genes: SAMN06272737_12529 (A0A238Z627)
  orotidine 5'-phosphate + H(+) = UMP + CO2 [RHEA:11596]

Not placed at a step:
Member. Genes: pyrD (SAMN06272737_12528, A0A238Z5H0)
  (S)-dihydroorotate + A = orotate + AH2 [RHEA:18073]
